Hopanoid biosynthesis in Mangrovibacterium marinum

Class: Secondary metabolite biosynthesis. Proteins placed by automatic annotation (unreviewed entries).

Other members. Genes: C8N47_110117 (A0A2T5C0W5)
